Vancomycin resistance - Pendulispora rubella
KEGG pathway prue01502
Organism: Pendulispora rubella (Prokaryotes > Bacteria > Myxococcota > Pendulispora)
Genes are placed on KEGG's reference pathway by orthology. The organism may not use every step.
Class: Human Diseases > Drug resistance: antimicrobial

Vancomycin (VCM) is a glycopeptide antibiotic agent that inhibits the synthesis of peptidolgycan in the production of bacterial cell walls. It is active in most Gram-positive bacteria and acts by binding to the D-Ala-D-Ala C-terminus of pentapeptide, thus blocking the addition of subunits to the peptidoglycan backbone. The resistance to VCM was first described among enterococci in the late 1980s in Europe. Subsequently, vancomycin-resistant enteococci (VRE) have been observed in many countries. The genes encoding resistance are carried on plasmids that can tranfer themselves from cell to cell and on tranponsons that can jump from plamids to the chromosome. Up to now, at least six resistance operon types are characterized, namely VanA, VanB, VanC, VanD, VanE and VanG. The VanA and VanB operons are detected on plasmids or in the chromosome, whereas the rest are found in the chromosome. In addition, Streptomyces, which is non-pathogenic, non-glycopeptide-producing actinomycete, also shows high-level resistance to VCM. In Streptomyces, novel genes (vanK and vanJ) are characterized with no counterparts found in the resistance clusters of pathogenic bacteria. The expression of vancomycin resistance pathway is induced by the VanS-VanR two component system, and D-Ala-D-Lac or D-Ala-D-Ser dipsipeptides are formed in place of D-Ala-D-Ala dipeptide. Thus, VCM cannot bind to pentadepsipeptide[D-Lac] or pentadepsipeptide[D-Ser]. The D-Ala-D-Lac variation shows high levels of resistance to VCM, especially in VanA type, wheras the D-Ala-D-Ser variation shows low levels of resistance. The modified pepidoglycan can interact with cross-linking enzymes (PBPs), thus cell wall is successfully formed.

Genes:
LVJ94_06120: M15 family metallopeptidase [K08641; EC 3.4.13.22]
LVJ94_38425: M15 family metallopeptidase [K08641; EC 3.4.13.22]
LVJ94_22880: D-alanine--D-alanine ligase [K01921; EC 6.3.2.4]
LVJ94_24420: D-alanine--D-alanine ligase [K01921; EC 6.3.2.4]
LVJ94_42275: D-alanine--D-alanine ligase [K01921; EC 6.3.2.4]
LVJ94_44050: ATP-grasp domain-containing protein [K01921; EC 6.3.2.4]
alr (LVJ94_36470): (GenBank) alanine racemase [K01775; EC 5.1.1.1]
LVJ94_39135: UDP-N-acetylmuramoyl-tripeptide--D-alanyl-D-alanine ligase [K01929; EC 6.3.2.10]
mraY (LVJ94_39130): (GenBank) phospho-N-acetylmuramoyl-pentapeptide-transferase [K01000; EC 2.7.8.13]
murG (LVJ94_39115): (GenBank) undecaprenyldiphospho-muramoylpentapeptide beta-N-acetylglucosaminyltransferase [K02563; EC 2.4.1.227]
LVJ94_41225: VanW family protein [K18346]
LVJ94_49010: VanW family protein [K18346]
